L-proline biosynthesis in Paramesorhizobium salinisoli

Class: Amino-acid biosynthesis. Proteins placed by automatic annotation (unreviewed entries).

Sub-pathway: L-glutamate 5-semialdehyde from L-glutamate
Step 1 of 2: glutamate 5-kinase (EC 2.7.2.11). Genes: proB (DUT91_09705, A0A368K2G1)
  L-glutamate + ATP = L-glutamyl 5-phosphate + ADP [RHEA:14877]
Step 2 of 2: glutamate-5-semialdehyde dehydrogenase (EC 1.2.1.41). Genes: proA (DUT91_09710, A0A368K3R3)
  L-glutamate 5-semialdehyde + phosphate + NADP(+) = L-glutamyl 5-phosphate + NADPH + H(+) [RHEA:19541]

Sub-pathway: L-proline from L-glutamate 5-semialdehyde
Step 1 of 1: pyrroline-5-carboxylate reductase (EC 1.5.1.2). Genes: proC (DUT91_04030, A0A368K860)
  L-proline + NADP(+) = (S)-1-pyrroline-5-carboxylate + NADPH + 2 H(+) [RHEA:14109]
  L-proline + NAD(+) = (S)-1-pyrroline-5-carboxylate + NADH + 2 H(+) [RHEA:14105]
